A KEGG organism pathway
Organism: Cognaticolwellia beringensis (Prokaryotes > Bacteria > other Gammaproteobacteria > Cognaticolwellia)
The steps and any description are KEGG's general ones. This genome's genes are matched to them by orthology.

[Reaction sequence 1]
1. Pantothenate => D-4'-Phosphopantothenate. ATP + Pantothenate <=> ADP + D-4'-Phosphopantothenate (R03018, EC 2.7.1.33). Catalysed by type III pantothenate kinase: B5D82_09175.
2. D-4'-Phosphopantothenate => (R)-4'-Phosphopantothenoyl-L-cysteine. CTP + D-4'-Phosphopantothenate + L-Cysteine <=> CMP + Diphosphate + (R)-4'-Phosphopantothenoyl-L-cysteine (R04231, EC 6.3.2.5). Catalysed by phosphopantothenoylcysteine decarboxylase / phosphopantothenate---cysteine ligase: coaBC (B5D82_07420).
3. (R)-4'-Phosphopantothenoyl-L-cysteine => Pantetheine 4'-phosphate. (R)-4'-Phosphopantothenoyl-L-cysteine <=> Pantetheine 4'-phosphate + CO2 (R03269, EC 4.1.1.36). Catalysed by phosphopantothenoylcysteine decarboxylase / phosphopantothenate---cysteine ligase: coaBC.
4. Pantetheine 4'-phosphate <=> Dephospho-CoA. ATP + Pantetheine 4'-phosphate <=> Diphosphate + Dephospho-CoA (R03035, EC 2.7.7.3). Catalysed by pantetheine-phosphate adenylyltransferase: B5D82_07350.
5. Dephospho-CoA => CoA. ATP + Dephospho-CoA <=> ADP + CoA (R00130, EC 2.7.1.24). Catalysed by dephospho-CoA kinase: B5D82_00465.

[Reaction sequence 2]
1. L-Valine <=> 3-Methyl-2-oxobutanoic acid. L-Valine + 2-Oxoglutarate <=> 3-Methyl-2-oxobutanoic acid + L-Glutamate (R01214, EC 2.6.1.42). Catalysed by branched-chain amino acid aminotransferase: B5D82_08760.
2. 3-Methyl-2-oxobutanoic acid => 2-Dehydropantoate. 5,10-Methylenetetrahydrofolate + 3-Methyl-2-oxobutanoic acid + H2O <=> Tetrahydrofolate + 2-Dehydropantoate (R01226, EC 2.1.2.11). Catalysed by 3-methyl-2-oxobutanoate hydroxymethyltransferase: panB (B5D82_11440).
3. 2-Dehydropantoate <=> (R)-Pantoate. (R)-Pantoate + NADP+ <=> 2-Dehydropantoate + NADPH + H+ (R02472, EC 1.1.1.169). Catalysed by 2-dehydropantoate 2-reductase: B5D82_01005, B5D82_05615.
4. New starting compound: L-Aspartate => beta-Alanine. L-Aspartate <=> beta-Alanine + CO2 (R00489, EC 4.1.1.11). Catalysed by aspartate 1-decarboxylase: B5D82_11430.
5. (R)-Pantoate + beta-Alanine => Pantothenate. ATP + (R)-Pantoate + beta-Alanine <=> AMP + Diphosphate + Pantothenate (R02473, EC 6.3.2.1). Catalysed by pantoate--beta-alanine ligase: B5D82_11435.

[Further reactions]
3-Aminopropanal => beta-Alanine. 3-Aminopropanal + NAD+ + H2O <=> beta-Alanine + NADH + H+ (R00904, EC 1.2.1.3). Catalysed by aldehyde dehydrogenase (NAD+): B5D82_00650, B5D82_16425.
Pantetheine 4'-phosphate <=> Dephospho-CoA. Dephospho-CoA + H2O <=> Pantetheine 4'-phosphate + AMP (R03036, EC 3.6.1.9). Catalysed by nucleoside triphosphate diphosphatase: B5D82_12035.
CoA + Apo-[acyl-carrier protein] => Acyl-carrier protein + Adenosine 3',5'-bisphosphate. CoA + Apo-[acyl-carrier protein] <=> Adenosine 3',5'-bisphosphate + Acyl-carrier protein (R01625, EC 2.7.8.7). Catalysed by holo-[acyl-carrier protein] synthase: acpS (B5D82_11995).
Pyruvate => (S)-2-Acetolactate. (S)-2-Acetolactate + CO2 <=> 2 Pyruvate (R00226, EC 2.2.1.6). Catalysed by acetolactate synthase I/II/III large subunit: B5D82_08750, ilvB (B5D82_15645); acetolactate synthase I/III small subunit: B5D82_15640; acetolactate synthase II small subunit: B5D82_08755.
(S)-2-Acetolactate => (R)-2,3-Dihydroxy-3-methylbutanoate. (R)-2,3-Dihydroxy-3-methylbutanoate + NADP+ <=> (S)-2-Acetolactate + NADPH + H+ (R04439, EC 1.1.1.86). Catalysed by ketol-acid reductoisomerase: B5D82_08735.
(R)-2,3-Dihydroxy-3-methylbutanoate => 3-Methyl-2-oxobutanoic acid. (R)-2,3-Dihydroxy-3-methylbutanoate <=> 3-Methyl-2-oxobutanoic acid + H2O (R04441, EC 4.2.1.9). Catalysed by dihydroxy-acid dehydratase: B5D82_08765.
Pantetheine => Pantetheine 4'-phosphate. ATP + Pantetheine <=> ADP + Pantetheine 4'-phosphate (R02971, EC 2.7.1.33). Catalysed by type III pantothenate kinase: B5D82_09175.
N-((R)-Pantothenoyl)-L-cysteine => (R)-4'-Phosphopantothenoyl-L-cysteine. ATP + N-((R)-Pantothenoyl)-L-cysteine <=> ADP + (R)-4'-Phosphopantothenoyl-L-cysteine (R04391, EC 2.7.1.33). Catalysed by type III pantothenate kinase: B5D82_09175.

[Compounds on the reference map, across all species]
CoA; Pyruvate; L-Aspartate; Adenosine 3',5'-bisphosphate; L-Cysteine; beta-Alanine; Uracil; 3-Methyl-2-oxobutanoic acid; L-Valine; Acyl-carrier protein; 5,6-Dihydrouracil; (R)-Pantoate; Spermine; Pantetheine; Pantothenate; Dephospho-CoA; 2-Dehydropantoate; (R)-4-Dehydropantoate; (R)-3,3-Dimethylmalate; Pantetheine 4'-phosphate; 3-Ureidopropionate; D-4'-Phosphopantothenate; Apo-[acyl-carrier protein]; N-((R)-Pantothenoyl)-L-cysteine; (R)-2,3-Dihydroxy-3-methylbutanoate; (R)-4'-Phosphopantothenoyl-L-cysteine; 3-Aminopropanal; Pantothenol; (S)-2-Acetolactate; (R)-4-Phosphopantoate

The pathway described above: Pantothenate and CoA biosynthesis - Cognaticolwellia beringensis
KEGG pathway cber00770
Class: Metabolism > Metabolism of cofactors and vitamins

[Modules complete in this genome]
Valine/isoleucine biosynthesis, pyruvate => valine / 2-oxobutanoate => isoleucine (M00019)
Coenzyme A biosynthesis, pantothenate => CoA (M00120)

[Related pathways]
Glycolysis / Gluconeogenesis; Pyrimidine metabolism; Alanine, aspartate and glutamate metabolism; Cysteine and methionine metabolism; Arginine and proline metabolism; beta-Alanine metabolism; Propanoate metabolism
